Lelliottia_amnigena_S32_bc32_testmultiplegenomes (TheMEMOLab/SalmonMicrobialGenomeAtlas_SMGA): Arginine and proline metabolism
Organism: Lelliottia amnigena
36 reactions and 51 genes.

- 5-Deoxyadenosine + H2O → 5-deoxyribose + Adenine in the cytosol. 5-deoxyadenosine nuclosidase, no gene assigned.
- N-acetyl-L-glutamate(2-) + ATP → N-acetyl-L-gamma-glutamyl phosphate(3-) + ADP in the cytosol. acetylglutamate kinase (EC 2.7.2.8), encoded by Lelliottia_amnigena_S32_bc32__testmultiplegenomes.RAST.CDS.2800 or Lelliottia_amnigena_S32_bc32__testmultiplegenomes.RAST.CDS.2799.
- trans-Aconitate + S-Adenosyl-L-methionine → E-3-carboxy-2-pentenedioate 6-methyl ester + S-Adenosyl-L-homocysteine in the cytosol. Trans-aconitate methyltransferase (EC 2.1.1.144), encoded by Lelliottia_amnigena_S32_bc32__testmultiplegenomes.RAST.CDS.5730.
- N(2)-acetyl-L-ornithine + 2-Oxoglutarate ⇌ 2-acetamido-5-oxopentanoate + L-glutamate in the cytosol. acetylornithine transaminase (EC 2.6.1.11), encoded by Lelliottia_amnigena_S32_bc32__testmultiplegenomes.RAST.CDS.3158.
- ATP + L-glutamate → ADP + L-Glutamate 5-phosphate in the cytosol. glutamate 5-kinase (EC 2.7.2.11), encoded by Lelliottia_amnigena_S32_bc32__testmultiplegenomes.RAST.CDS.1587.
- L-Glutamate 5-phosphate + H+ + NADPH ⇌ L-Glutamate 5-semialdehyde + NADP+ + phosphate in the cytosol. Glutamate-5-semialdehyde dehydrogenase, reversible, encoded by Lelliottia_amnigena_S32_bc32__testmultiplegenomes.RAST.CDS.1586.
- S-Adenosyl-L-methionine + H+ → S-Adenosylmethioninamine + CO2 in the cytosol. Adenosylmethionine Decarboxylase (EC 4.1.1.50), encoded by Lelliottia_amnigena_S32_bc32__testmultiplegenomes.RAST.CDS.1725.
- Allophanate + H2O + 3 H+ → 2 CO2 + 2 Ammonium in the cytosol. allophanate hydrolase (EC 3.5.1.54), encoded by Lelliottia_amnigena_S32_bc32__testmultiplegenomes.RAST.CDS.1126 and Lelliottia_amnigena_S32_bc32__testmultiplegenomes.RAST.CDS.1125.
- 4-Guanidinobutanamide + H2O → 4-Guanidinobutanoate + Ammonium in the cytosol. amidase (EC 3.5.1.4), encoded by Lelliottia_amnigena_S32_bc32__testmultiplegenomes.RAST.CDS.1607 or Lelliottia_amnigena_S32_bc32__testmultiplegenomes.RAST.CDS.1194.
- H2O + 2-Phenylacetamide → Ammonium + phenylacetate in the cytosol. amidase (EC 3.5.1.11, 3.5.1.4), encoded by Lelliottia_amnigena_S32_bc32__testmultiplegenomes.RAST.CDS.1194 or Lelliottia_amnigena_S32_bc32__testmultiplegenomes.RAST.CDS.1607.
- Acetamide + H2O → Acetate + Ammonium in the cytosol. amidase (EC 3.5.1.4), encoded by Lelliottia_amnigena_S32_bc32__testmultiplegenomes.RAST.CDS.1194 or Lelliottia_amnigena_S32_bc32__testmultiplegenomes.RAST.CDS.1607.
- Acrylamide + H2O → acrylate + Ammonium in the cytosol. amidase (EC 3.5.1.4), encoded by Lelliottia_amnigena_S32_bc32__testmultiplegenomes.RAST.CDS.1194 or Lelliottia_amnigena_S32_bc32__testmultiplegenomes.RAST.CDS.1607.
- L-arginine + H2O → L-citrulline + Ammonium in the cytosol. Arginine deiminase, encoded by Lelliottia_amnigena_S32_bc32__testmultiplegenomes.RAST.CDS.2006 or Lelliottia_amnigena_S32_bc32__testmultiplegenomes.RAST.CDS.2007 or Lelliottia_amnigena_S32_bc32__testmultiplegenomes.RAST.CDS.2008.
- L-arginine + H+ → agmatinium(2+) + CO2 in the cytosol. arginine decarboxylase (EC 4.1.1.19), encoded by Lelliottia_amnigena_S32_bc32__testmultiplegenomes.RAST.CDS.3729 or Lelliottia_amnigena_S32_bc32__testmultiplegenomes.RAST.CDS.3728.
- agmatinium(2+) + H2O → Putrescine + Urea in the cytosol. agmatinase (EC 3.5.3.11), encoded by Lelliottia_amnigena_S32_bc32__testmultiplegenomes.RAST.CDS.3730.
- 2-Oxoglutarate + Putrescine → 4-Aminobutanal + L-glutamate in the cytosol. Putrescine Transaminase (EC 2.6.1.29, 2.6.1.82), encoded by Lelliottia_amnigena_S32_bc32__testmultiplegenomes.RAST.CDS.3490 or Lelliottia_amnigena_S32_bc32__testmultiplegenomes.RAST.CDS.3491.
- H2O + 2 H+ + Urea → CO2 + 2 Ammonium in the cytosol. urease (EC 3.5.1.5), encoded by ((Lelliottia_amnigena_S32_bc32__testmultiplegenomes.RAST.CDS.3521 or Lelliottia_amnigena_S32_bc32__testmultiplegenomes.RAST.CDS.3520) and Lelliottia_amnigena_S32_bc32__testmultiplegenomes.RAST.CDS.3519 and Lelliottia_amnigena_S32_bc32__testmultiplegenomes.RAST.CDS.3518 and Lelliottia_amnigena_S32_bc32__testmultiplegenomes.RAST.CDS.3525) or (Lelliottia_amnigena_S32_bc32__testmultiplegenomes.RAST.CDS.3522 and Lelliottia_amnigena_S32_bc32__testmultiplegenomes.RAST.CDS.3524 and Lelliottia_amnigena_S32_bc32__testmultiplegenomes.RAST.CDS.3523).
- L-arginine + Succinyl-CoA → CoA + H+ + N2-Succinyl-L-arginine in the cytosol. Arginine succinyltransferase (EC 2.3.1.109), encoded by Lelliottia_amnigena_S32_bc32__testmultiplegenomes.RAST.CDS.524 or Lelliottia_amnigena_S32_bc32__testmultiplegenomes.RAST.CDS.523.
- 2 H2O + 2 H+ + N2-Succinyl-L-arginine → CO2 + 2 Ammonium + N2-Succinyl-L-ornithine in the cytosol. Succinylarginine dihydrolase (EC 3.5.3.23), encoded by Lelliottia_amnigena_S32_bc32__testmultiplegenomes.RAST.CDS.520.
- 2-Oxoglutarate + N2-Succinyl-L-ornithine → L-glutamate + N2-Succinyl-L-glutamate 5-semialdehyde in the cytosol. Succinylornithine transaminase (EC 2.6.1.81), encoded by Lelliottia_amnigena_S32_bc32__testmultiplegenomes.RAST.CDS.525.
- H2O + NAD+ + N2-Succinyl-L-glutamate 5-semialdehyde → 2 H+ + NADH + N2-Succinyl-L-glutamate in the cytosol. Succinylglutamic semialdehyde dehydrogenase (EC 1.2.1.71), encoded by Lelliottia_amnigena_S32_bc32__testmultiplegenomes.RAST.CDS.521 or Lelliottia_amnigena_S32_bc32__testmultiplegenomes.RAST.CDS.522.
- H2O + N2-Succinyl-L-glutamate → L-glutamate + Succinate in the cytosol. Succinylglutamate desuccinylase (EC 3.5.1.96), encoded by Lelliottia_amnigena_S32_bc32__testmultiplegenomes.RAST.CDS.519.
- ATP + CO2 + Ammonium ⇌ ADP + Carbamoyl phosphate + 2 H+ in the cytosol. Carbamate kinase (EC 2.7.2.2), encoded by Lelliottia_amnigena_S32_bc32__testmultiplegenomes.RAST.CDS.2010 or Lelliottia_amnigena_S32_bc32__testmultiplegenomes.RAST.CDS.2009.
- creatinine + H2O + H+ ⇌ N-Methylhydantoin + Ammonium in the cytosol. Creatinine iminohydrolase, encoded by Lelliottia_amnigena_S32_bc32__testmultiplegenomes.RAST.CDS.3152.
- 4-hydroxy-2-oxoglutarate(2-) ⇌ glyoxylate + Pyruvate in the cytosol. 2-dehydro-3-deoxy-phosphogluconate aldolase (EC 4.1.3.16, 4.1.3.42), encoded by Lelliottia_amnigena_S32_bc32__testmultiplegenomes.RAST.CDS.5093 and Lelliottia_amnigena_S32_bc32__testmultiplegenomes.RAST.CDS.5093.
- 5-Methylthioadenosine + H2O → 5-Methylthio-D-ribose + Adenine in the cytosol. methylthioadenosine nucleosidase (EC 3.2.2.16, 3.2.2.9), encoded by Lelliottia_amnigena_S32_bc32__testmultiplegenomes.RAST.CDS.1681 and Lelliottia_amnigena_S32_bc32__testmultiplegenomes.RAST.CDS.1681.
- 5-Methylthio-D-ribose + ATP → 5-Methylthio-5-deoxy-D-ribose 1-phosphate + ADP + H+ in the cytosol. 5-methylthioribose kinase (EC 2.7.1.100), encoded by Lelliottia_amnigena_S32_bc32__testmultiplegenomes.RAST.CDS.1230.
- 5-Methylthio-5-deoxy-D-ribose 1-phosphate ⇌ 5-Methylthio-5-deoxy-D-ribulose 1-phosphate in the cytosol. 5-Methylthioribose-1-Phosphate Isomerase (EC 5.3.1.23), encoded by Lelliottia_amnigena_S32_bc32__testmultiplegenomes.RAST.CDS.1229.
- 5-Methylthio-5-deoxy-D-ribulose 1-phosphate → 2,3-diketo-5-methylthio-1-phosphopentane + H2O in the cytosol. 5-Methylthio-5-Deoxy-D-Ribulose 1-Phosphate Dehydratase (EC 4.2.1.109), encoded by Lelliottia_amnigena_S32_bc32__testmultiplegenomes.RAST.CDS.1222 or Lelliottia_amnigena_S32_bc32__testmultiplegenomes.RAST.CDS.1223.
- NADP+ + L-proline ⇌ 1-Pyrroline-5-carboxylate + 2 H+ + NADPH in the cytosol. L-ProlineNADP+ 5-oxidoreductase, encoded by Lelliottia_amnigena_S32_bc32__testmultiplegenomes.RAST.CDS.1544.
- NAD+ + L-proline → 1-Pyrroline-5-carboxylate + 2 H+ + NADH in the cytosol. L-ProlineNAD+ 5-Oxidoreductase (EC 1.5.1.2, 1.5.99.8), encoded by Lelliottia_amnigena_S32_bc32__testmultiplegenomes.RAST.CDS.1544.
- FAD + L-proline → 1-Pyrroline-5-carboxylate + FADH2 + H+ in the cytosol. Proline Dehydrogenase (EC 1.5.-.-, 1.5.99.8), encoded by Lelliottia_amnigena_S32_bc32__testmultiplegenomes.RAST.CDS.742 or Lelliottia_amnigena_S32_bc32__testmultiplegenomes.RAST.CDS.744 or Lelliottia_amnigena_S32_bc32__testmultiplegenomes.RAST.CDS.743 or Lelliottia_amnigena_S32_bc32__testmultiplegenomes.RAST.CDS.745.
- Glutathionylspermidine + H2O → Reduced glutathione + Spermidine in the cytosol. Glutathionylspermidine amidase (EC 3.5.1.-, 3.5.1.78), encoded by Lelliottia_amnigena_S32_bc32__testmultiplegenomes.RAST.CDS.3620.
- ATP + Reduced glutathione + Spermidine → ADP + Glutathionylspermidine + H+ + phosphate in the cytosol. Glutathionylspermidine synthetase (EC 6.3.1.8, 6.3.1.9), encoded by Lelliottia_amnigena_S32_bc32__testmultiplegenomes.RAST.CDS.3620.
- Acetyl-CoA + Spermidine → N(1)-acetylspermidinium(2+) + CoA + H+ in the cytosol. Spermidine acetyltransferase (EC 2.3.1.57), encoded by Lelliottia_amnigena_S32_bc32__testmultiplegenomes.RAST.CDS.59 or Lelliottia_amnigena_S32_bc32__testmultiplegenomes.RAST.CDS.60.
- Acetyl-CoA + Spermidine → CoA + H+ + N(8)-acetylspermidinium(2+) in the cytosol. Spermidine acetyltransferase (N8) (EC 2.3.1.57, 2.6.1.29), encoded by Lelliottia_amnigena_S32_bc32__testmultiplegenomes.RAST.CDS.59 or Lelliottia_amnigena_S32_bc32__testmultiplegenomes.RAST.CDS.60.